Drug metabolism - cytochrome P450 in Levilactobacillus hammesii DSM 16381
Subsystem of Lactobacillus hammesii DSM 16381 (Tjmoutinho/Lactobacillus), a genome-scale metabolic model of Levilactobacillus hammesii DSM 16381. It holds 3 reactions and 6 genes.
The model file names no subsystems; reactions are grouped by the subsystem or pathway that their identifiers have in BiGG, VMH, KEGG or MetaCyc, so a group may be only a fragment of its pathway.

1. 4-hydroxy-5-phenyltetrahydro-1,3-oxazin-2-one:NAD+ oxidoreductase, EC 1.1.1.1
   NAD + 4-Hydroxy-5-phenyltetrahydro-1,3-oxazin-2-one <-> NADH + H+ + 5-Phenyl-1,3-oxazinane-2,4-dione  (cytosol)
   Genes: 1423753_._3_._peg_._1010 or 1423753_._3_._peg_._1205 or 1423753_._3_._peg_._1451 or 1423753_._3_._peg_._1648 or 1423753_._3_._peg_._1959 or 1423753_._3_._peg_._2059

2. alcophosphamide:NAD+ oxidoreductase, EC 1.1.1.1
   NADH + H+ + Aldophosphamide <-> NAD + Alcophosphamide  (cytosol)
   Genes: 1423753_._3_._peg_._1010 or 1423753_._3_._peg_._1205 or 1423753_._3_._peg_._1451 or 1423753_._3_._peg_._1648 or 1423753_._3_._peg_._1959 or 1423753_._3_._peg_._2059

3. 2-phenyl-1,3-propanediol monocarbamate:NAD+ oxidoreductase, EC 1.1.1.1
   NAD + 2-Phenyl-1,3-propanediol monocarbamate <-> NADH + H+ + 3-Carbamoyl-2-phenylpropionaldehyde  (cytosol)
   Genes: 1423753_._3_._peg_._1010 or 1423753_._3_._peg_._1205 or 1423753_._3_._peg_._1451 or 1423753_._3_._peg_._1648 or 1423753_._3_._peg_._1959 or 1423753_._3_._peg_._2059

Genes: 1423753_._3_._peg_._1010, 1423753_._3_._peg_._1205, 1423753_._3_._peg_._1451, 1423753_._3_._peg_._1648, 1423753_._3_._peg_._1959, 1423753_._3_._peg_._2059